Target: Trim31
Organism: Mus musculus (translated from human by orthology)
Evidence: text mining, prediction, high-throughput screens or automatic expansion of pathway diagrams; not curated as such by hand
Identifier: Q8R0K2
Protein name: E3 ubiquitin-protein ligase TRIM31

Text-mined or predicted regulation:
1. Transcription factors without a cited paper, each regulates transcription of Trim31: Cebpa, Ctcf, Esr1, Ets1, Foxp1, Mitf, Tal1 [PAZAR, DoRothEA confidence D]; Hnf4a [ARACNe-GTEx, HOCOMOCO, PAZAR, DoRothEA confidence B]